Organism: Triticum urartu

Inferred computationally, by protein orthology, from the curated rice pathway; names of forms and residue numbers follow that pathway's proteins.

Steps:

(1) Expression of ARF3
Outputs: LOC125544826
Takes place in: nucleoplasm

Members (1): LOC125544826

Name of the pathway: Lateral root emergence
Plant Reactome R-TUR-9675304; GO: lateral root development (GO:0048527)

Parent pathway: Lateral root development